MapMan bin: Secondary metabolism > phenolics > flavonoid biosynthesis > dihydroflavonols > flavonoid 3'-hydroxylase
Species: Carica papaya
Database: MapMan bin assignment (PLAZA 5.0)
Identifier: 9.2.2.5.1
Parent bin: Secondary metabolism > phenolics > flavonoid biosynthesis > dihydroflavonols

Genes assigned to this bin (1):
- Cpa.g.sc94.31
